Polycomb repressive complex - Breviolum minutum Mf 1.05b.01 (Symbiodinium minutum Mf 1.05b.01)
KEGG pathway smin03083
Organism: Breviolum minutum Mf 1.05b.01 (Symbiodinium minutum Mf 1.05b.01) (Eukaryotes > Eukaryota > Sar > Alveolata)
Projected from a reference pathway through KEGG orthologs, so not all of it need apply to this organism.
Class: Genetic Information Processing > Chromosome

Genes
  symbB.v1.2.000976.t1 (v1.2.000976.t1): - [K10752]
  symbB.v1.2.015572.t2 (v1.2.015572.t2): - [K09667; EC 2.4.1.255]
  symbB.v1.2.023338.t1 (v1.2.023338.t1): - [K09667; EC 2.4.1.255]
  symbB.v1.2.023043.t1 (v1.2.023043.t1): - [K06689; EC 2.3.2.23]
  symbB.v1.2.032977.t1 (v1.2.032977.t1): - [K06689; EC 2.3.2.23]
  symbB.v1.2.004874.t1 (v1.2.004874.t1): - [K06689; EC 2.3.2.23]
  symbB.v1.2.013626.t1 (v1.2.013626.t1): - [K06689; EC 2.3.2.23]
  symbB.v1.2.004875.t1 (v1.2.004875.t1): - [K06689; EC 2.3.2.23]
  symbB.v1.2.040915.t1 (v1.2.040915.t1): - [K11838; EC 3.4.19.12]
  symbB.v1.2.002654.t1 (v1.2.002654.t1): - [K11838; EC 3.4.19.12]
  symbB.v1.2.020858.t1 (v1.2.020858.t1): - [K11838; EC 3.4.19.12]
  symbB.v1.2.023344.t1 (v1.2.023344.t1): - [K11838; EC 3.4.19.12]
  symbB.v1.2.021178.t1 (v1.2.021178.t1): - [K03115]
  symbB.v1.2.021179.t1 (v1.2.021179.t1): - [K03115]
  symbB.v1.2.008997.t1 (v1.2.008997.t1): - [K03115]
  symbB.v1.2.036731.t1 (v1.2.036731.t1): - [K11805]
  symbB.v1.2.019393.t1 (v1.2.019393.t1): - [K11805]
